Organism: Elachura formosa. Proteins placed by automatic annotation (unreviewed entries).

Sub-pathway: L-serine from 3-phospho-D-glycerate
Step 1 of 3: phosphoglycerate dehydrogenase (EC 1.1.1.95). Genes: Phgdh (ELAFOR_R09842, A0A851UNE5)
  (2R)-3-phosphoglycerate + NAD(+) = 3-phosphooxypyruvate + NADH + H(+) [RHEA:12641]
Step 2 of 3: phosphoserine transaminase (EC 2.6.1.52). Genes: Psat1 (ELAFOR_R11305, A0A851URK3)
  O-phospho-L-serine + 2-oxoglutarate = 3-phosphooxypyruvate + L-glutamate [RHEA:14329]
Step 3 of 3: phosphoserine phosphatase (EC 3.1.3.3). Genes: Psph (ELAFOR_R01074, A0A851UPQ8)
  O-phospho-L-serine + H2O = L-serine + phosphate [RHEA:21208]
  O-phospho-D-serine + H2O = D-serine + phosphate [RHEA:24873]

Pathway: L-serine biosynthesis (amino-acid biosynthesis) in Elachura formosa.
